Organism: Modestobacter italicus. Proteins placed by automatic annotation (unreviewed entries).

Sub-pathway: L-valine from pyruvate
Step 1 of 4: acetolactate synthase (EC 2.2.1.6). Genes: ilvH (MODMU_4479, I4F2J9), ilvI (MODMU_4480, I4F2K0)
  2 pyruvate + H(+) = (2S)-2-acetolactate + CO2 [RHEA:25249]
Step 2 of 4: ketol-acid reductoisomerase (NADP(+)) (EC 1.1.1.86); ketol-acid reductoisomerase [NAD(P)(+)] (EC 1.1.1.383). Genes: ilvC (MODMU_4478, I4F2J8)
  (2R)-2,3-dihydroxy-3-methylbutanoate + NADP(+) = (2S)-2-acetolactate + NADPH + H(+) [RHEA:22068]
  (2R,3R)-2,3-dihydroxy-3-methylpentanoate + NADP(+) = (S)-2-ethyl-2-hydroxy-3-oxobutanoate + NADPH + H(+) [RHEA:13493]
Step 3 of 4: dihydroxy-acid dehydratase (EC 4.2.1.9). Genes: ilvD (MODMU_4483, I4F2K3)
  (2R)-2,3-dihydroxy-3-methylbutanoate = 3-methyl-2-oxobutanoate + H2O [RHEA:24809]
  (2R,3R)-2,3-dihydroxy-3-methylpentanoate = (S)-3-methyl-2-oxopentanoate + H2O [RHEA:27694]
Step 4 of 4: branched-chain-amino-acid transaminase (EC 2.6.1.42). Genes: ilvE (MODMU_4366, I4F287)
  L-isoleucine + 2-oxoglutarate = (S)-3-methyl-2-oxopentanoate + L-glutamate [RHEA:24801]
  L-leucine + 2-oxoglutarate = 4-methyl-2-oxopentanoate + L-glutamate [RHEA:18321]
  L-valine + 2-oxoglutarate = 3-methyl-2-oxobutanoate + L-glutamate [RHEA:24813]

Pathway: L-valine biosynthesis (amino-acid biosynthesis) in Modestobacter italicus.
